Hyaluronan biosynthesis in Lonchura striata

Class: Glycan biosynthesis. Proteins placed by automatic annotation (unreviewed entries).

Member: hyaluronan synthase (EC 2.4.1.212). Genes: HAS3_0 (RLOC_00005266, A0A218VEA0)
  N-acetyl-beta-D-glucosaminyl-(1->4)-[hyaluronan](n) + UDP-alpha-D-glucuronate = [hyaluronan](n+1) + UDP + H(+) [RHEA:12528]
  [hyaluronan](n) + UDP-N-acetyl-alpha-D-glucosamine = N-acetyl-beta-D-glucosaminyl-(1->4)-[hyaluronan](n) + UDP + H(+) [RHEA:20465]
